L-methionine biosynthesis via de novo pathway in Draconibacterium halophilum

Class: Amino-acid biosynthesis. Proteins placed by automatic annotation (unreviewed entries).

Sub-pathway: L-homoserine from L-aspartate
Step 1 of 3: aspartate kinase (EC 2.7.2.4). Genes: G0Q07_04735 (A0A6C0RAP2), G0Q07_04535 (A0A6C0RC33)
  L-aspartate + ATP = 4-phospho-L-aspartate + ADP [RHEA:23776]
Step 2 of 3: aspartate-semialdehyde dehydrogenase (EC 1.2.1.11). Genes: asd (G0Q07_04625, A0A6C0RD51)
  L-aspartate 4-semialdehyde + phosphate + NADP(+) = 4-phospho-L-aspartate + NADPH + H(+) [RHEA:24284]

Sub-pathway: L-methionine from L-homocysteine (MetH route)
Step 1 of 1: methionine synthase (EC 2.1.1.13). Genes: metH (G0Q07_00115, A0A6C0R8Q6)
  (6S)-5-methyl-5,6,7,8-tetrahydrofolate + L-homocysteine = (6S)-5,6,7,8-tetrahydrofolate + L-methionine [RHEA:11172]

Sub-pathway: O-acetyl-L-homoserine from L-homoserine
Step 1 of 1: homoserine O-acetyltransferase (EC 2.3.1.31). Genes: metA (G0Q07_11650, A0A6C0REG4)
  L-homoserine + acetyl-CoA = O-acetyl-L-homoserine + CoA [RHEA:13701]
